A KEGG organism pathway
Organism: Macaca fascicularis (crab-eating macaque) (Eukaryotes > Animals > Mammals > Primates)
The steps and any description are KEGG's general ones. This genome's genes are matched to them by orthology.

[Genes]
- EIF2S1 (101925386): eukaryotic translation initiation factor 2 subunit 1 [K03237]
- EIF2S2 (101925176): translation initiation factor 2 subunit 2 [K03238]
- EIF2B1 (101926282): translation initiation factor eIF-2B subunit alpha [K03239]
- EIF2B5 (101866608): translation initiation factor eIF-2B subunit epsilon [K03240]
- EIF2B3 (101926649): translation initiation factor eIF-2B subunit gamma [K03241]
- EIF2S3 (102116242): translation initiation factor 2 subunit 3 [K03242]
- 102130630: eukaryotic translation initiation factor 2 subunit 3-like [K03242]
- EIF2B4 (102117040): translation initiation factor eIF-2B subunit delta [K03680]
- EIF2B2 (101866679): translation initiation factor eIF-2B subunit beta [K03754]
- HSPA9 (101866201): stress-70 protein, mitochondrial [K04043]
- HSPD1 (101926186): 60 kDa heat shock protein, mitochondrial [K04077; EC 5.6.1.7]
- 102121908: 60 kDa heat shock protein, mitochondrial-like [K04077; EC 5.6.1.7]
- HSP90AA1 (101866865): heat shock protein HSP 90-alpha [K04079]
- HSP90AB1 (101926380): heat shock protein HSP 90-beta [K04079]
- 102123807: LOW QUALITY PROTEIN: heat shock protein HSP 90-alpha-like [K04079]
- ATF4 (102117938): cyclic AMP-dependent transcription factor ATF-4 [K04374]
- DDIT3 (102131632): DNA damage-inducible transcript 3 protein isoform X2 [K04452]
- TNFRSF10B (102133727): tumor necrosis factor receptor superfamily member 10B isoform X1 [K04722]
- TNFRSF10A (102139560): tumor necrosis factor receptor superfamily member 10A [K04722]
- PPP1CC (101925057): serine/threonine-protein phosphatase PP1-gamma catalytic subunit [K06269; EC 3.1.3.16]
- PPP1CB (102133300): serine/threonine-protein phosphatase PP1-beta catalytic subunit isoform X1 [K06269; EC 3.1.3.16]
- PPP1CA (102138402): serine/threonine-protein phosphatase PP1-alpha catalytic subunit [K06269; EC 3.1.3.16]
- MTOR (102128371): serine/threonine-protein kinase mTOR isoform X1 [K07203; EC 2.7.11.1]
- RPTOR (102116460): regulatory-associated protein of mTOR isoform X1 [K07204]
- CHAC2 (102122917): glutathione-specific gamma-glutamylcyclotransferase 2 isoform X1 [K07232; EC 4.3.2.7]
- CHAC1 (102126560): glutathione-specific gamma-glutamylcyclotransferase 1 [K07232; EC 4.3.2.7]
- MLST8 (102147013): target of rapamycin complex subunit LST8 [K08266]
- DDIT4 (101866790): DNA damage-inducible transcript 4 protein [K08270]
- GABARAPL1 (101864971): gamma-aminobutyric acid receptor-associated protein-like 1 [K08341]
- GABARAPL2 (101925587): gamma-aminobutyric acid receptor-associated protein-like 2 isoform X3 [K08341]
- 102122168: gamma-aminobutyric acid receptor-associated protein-like [K08341]
- GABARAP (102145217): gamma-aminobutyric acid receptor-associated protein [K08341]
- LONP1 (101866482): lon protease homolog, mitochondrial isoform X1 [K08675; EC 3.4.21.53]
- EIF2AK3 (102117377): eukaryotic translation initiation factor 2-alpha kinase 3 isoform X1 [K08860; EC 2.7.11.1]
- ATF3 (102123304): cyclic AMP-dependent transcription factor ATF-3 [K09032]
- ATF5 (102146642): cyclic AMP-dependent transcription factor ATF-5 [K09044]
- HSPA5 (102140826): endoplasmic reticulum chaperone BiP [K09490; EC 5.6.1.10]
- PMAIP1 (102120192): phorbol-12-myristate-13-acetate-induced protein 1 isoform X2 [K10131]
- BBC3 (102119825): bcl-2-binding component 3 isoform X3 [K10132]
- TELO2 (102117832): telomere length regulation protein TEL2 homolog isoform X5 [K11137]
- PPP1R15A (102128912): protein phosphatase 1 regulatory subunit 15A isoform X1 [K14019]
- KEG98_t06 (64988274): tRNA Met [K14230]
- AKT1S1 (102139860): proline-rich AKT1 substrate 1 isoform X1 [K16184]
- EIF2AK1 (101865823): eukaryotic translation initiation factor 2-alpha kinase 1 isoform X4 [K16194; EC 2.7.11.1]
- EIF2AK2 (102124745): interferon-induced, double-stranded RNA-activated protein kinase [K16195; EC 2.7.11.1]
- EIF2AK4 (102132060): eIF-2-alpha kinase GCN2 isoform X1 [K16196; EC 2.7.11.1]
- PPP1R15B (101866886): protein phosphatase 1 regulatory subunit 15B [K17558]
- TRIB3 (102127598): tribbles homolog 3 isoform X2 [K19518]
- GRB10 (102117572): growth factor receptor-bound protein 10 isoform X5 [K20064]
- DEPTOR (102124257): DEP domain-containing mTOR-interacting protein isoform X1 [K20402]
- TTI1 (101866344): TELO2-interacting protein 1 homolog isoform X1 [K20403]
- FGF21 (102126624): fibroblast growth factor 21 [K22429]
- 102117716: coiled-coil-helix-coiled-coil-helix domain-containing protein 2-like [K22758]
- 102125614: LOW QUALITY PROTEIN: coiled-coil-helix-coiled-coil-helix domain-containing protein 2 [K22758]
- 102125951: coiled-coil-helix-coiled-coil-helix domain-containing protein 2-like [K22758]
- CHCHD2 (102126858): coiled-coil-helix-coiled-coil-helix domain-containing protein 2 [K22758]
- 102143338: coiled-coil-helix-coiled-coil-helix domain-containing protein 2-like [K22758]
- CHCHD10 (102132787): coiled-coil-helix-coiled-coil-helix domain-containing protein 10 [K22759]
- OMA1 (101925677): metalloendopeptidase OMA1, mitochondrial isoform X1 [K23010; EC 3.4.24.-]

Name of this pathway: Integrated stress response (ISR) signaling pathway - Macaca fascicularis (crab-eating macaque)
KEGG pathway mcf04156
Class: Cellular Processes > Cell growth and death
